Pathway: Tryptophan metabolism - Alkalicoccobacillus gibsonii
KEGG pathway bgi00380
Organism: Alkalicoccobacillus gibsonii (Prokaryotes > Bacteria > Bacilli > Alkalicoccobacillus)
Projected from a reference pathway through KEGG orthologs, so not all of it need apply to this organism.
Class: Metabolism > Amino acid metabolism

Reactions:
* 3-Hydroxyanthranilate => Cinnavalininate. 2 3-Hydroxyanthranilate + 4 Oxygen <=> Cinnavalininate + 2 Superoxide + 2 Hydrogen peroxide + 2 H+ (R02670, EC 1.11.1.6). Catalysed by catalase: BGM20_13595, BGM20_13800, BGM20_19685.
* Indole-3-acetaldehyde => Indole-3-acetate. Indole-3-acetaldehyde + NAD+ + H2O <=> Indole-3-acetate + NADH + H+ (R02678, EC 1.2.1.3). Catalysed by aldehyde dehydrogenase (NAD+): BGM20_13245, BGM20_14200, BGM20_13695, BGM20_04240.
* 3-Hydroxykynurenamine => 4,8-Dihydroxyquinoline. 3-Hydroxykynurenamine + Oxygen <=> 4,8-Dihydroxyquinoline + Ammonia + Hydrogen peroxide (R04907, EC 1.4.3.4). Catalysed by monoamine oxidase: BGM20_04080.
* 2-Oxoadipate => Glutaryl-CoA. 2-Oxoadipate + CoA + NAD+ <=> Glutaryl-CoA + CO2 + NADH + H+ (R01933, EC 1.2.1.-). Catalysed by dihydrolipoyl dehydrogenase: BGM20_05775, BGM20_19225, BGM20_01675; 2-oxoglutarate dehydrogenase E2 component (dihydrolipoamide succinyltransferase): BGM20_04265.
* Acetoacetyl-CoA => Acetyl-CoA. 2 Acetyl-CoA <=> CoA + Acetoacetyl-CoA (R00238, EC 2.3.1.9). Catalysed by acetyl-CoA C-acetyltransferase: BGM20_20450, BGM20_05830.
* 5-Hydroxykynurenamine => 4,6-Dihydroxyquinoline. 5-Hydroxykynurenamine + H2O + Oxygen <=> 4,6-Dihydroxyquinoline + Ammonia + Hydrogen peroxide + H2O (R04908, EC 1.4.3.4). Catalysed by monoamine oxidase: BGM20_04080.
* Serotonin => 5-Hydroxyindoleacetaldehyde. Serotonin + H2O + Oxygen <=> 5-Hydroxyindoleacetaldehyde + Ammonia + Hydrogen peroxide (R02908, EC 1.4.3.4). Catalysed by monoamine oxidase: BGM20_04080.
* 5-Hydroxyindoleacetaldehyde => 5-Hydroxyindoleacetate. 5-Hydroxyindoleacetaldehyde + NAD+ + H2O <=> 5-Hydroxyindoleacetate + H+ + NADH (R04903, EC 1.2.1.3). Catalysed by aldehyde dehydrogenase (NAD+): BGM20_13245, BGM20_14200, BGM20_13695, BGM20_04240.
* Melatonin => 6-Hydroxymelatonin. Melatonin + [Reduced NADPH---hemoprotein reductase] + Oxygen <=> 6-Hydroxymelatonin + [Oxidized NADPH---hemoprotein reductase] + H2O (R03629, EC 1.14.14.1). Catalysed by cytochrome P450 / NADPH-cytochrome P450 reductase: BGM20_18795, BGM20_07470.
* Tryptamine => Indole-3-acetaldehyde. Tryptamine + H2O + Oxygen <=> Indole-3-acetaldehyde + Ammonia + Hydrogen peroxide (R02173, EC 1.4.3.4). Catalysed by monoamine oxidase: BGM20_04080.
